DNA replication in Desulfuromonas soudanensis

Class: Genetic information processing. Proteins placed by automatic annotation (unreviewed entries).

Member: ribonucleoside-diphosphate reductase (EC 1.17.4.1). Genes: nrdJ (DSOUD_1564, A0A0M3QFM8)
  a 2'-deoxyribonucleoside 5'-diphosphate + [thioredoxin]-disulfide + H2O = a ribonucleoside 5'-diphosphate + [thioredoxin]-dithiol [RHEA:23252]
